UMP biosynthesis via de novo pathway in Solemya pervernicosa gill symbiont

Class: Pyrimidine metabolism. Proteins placed by automatic annotation (unreviewed entries).

Sub-pathway: (S)-dihydroorotate from bicarbonate
Step 1 of 3: carbamoyl-phosphate synthase (glutamine-hydrolyzing) (EC 6.3.5.5); glutaminase (EC 3.5.1.2). Genes: carA (BOW53_02605, A0A1T2L9P6)
  hydrogencarbonate + L-glutamine + 2 ATP + H2O = carbamoyl phosphate + L-glutamate + 2 ADP + phosphate + 2 H(+) [RHEA:18633]
  L-glutamine + H2O = L-glutamate + NH4(+) [RHEA:15889]
Step 1 of 3: carbamoyl-phosphate synthase (glutamine-hydrolyzing) (EC 6.3.5.5); carbamoyl-phosphate synthase (ammonia) (EC 6.3.4.16). Genes: carB (BOW53_02600, A0A1T2L9M6)
  hydrogencarbonate + L-glutamine + 2 ATP + H2O = carbamoyl phosphate + L-glutamate + 2 ADP + phosphate + 2 H(+) [RHEA:18633]
  hydrogencarbonate + NH4(+) + 2 ATP = carbamoyl phosphate + 2 ADP + phosphate + 2 H(+) [RHEA:18029]
Step 2 of 3: aspartate carbamoyltransferase (EC 2.1.3.2). Genes: pyrB (BOW53_01810, A0A1T2L9Z8)
  carbamoyl phosphate + L-aspartate = N-carbamoyl-L-aspartate + phosphate + H(+) [RHEA:20013]
Step 3 of 3: dihydroorotase (EC 3.5.2.3). Genes: pyrC (BOW53_07165, A0A1T2L675)
  (S)-dihydroorotate + H2O = N-carbamoyl-L-aspartate + H(+) [RHEA:24296]

Sub-pathway: UMP from orotate
Step 1 of 2: orotate phosphoribosyltransferase (EC 2.4.2.10). Genes: pyrE (BOW53_09850, A0A1T2L475)
  orotidine 5'-phosphate + diphosphate = orotate + 5-phospho-alpha-D-ribose 1-diphosphate [RHEA:10380]
Step 2 of 2: orotidine-5'-phosphate decarboxylase (EC 4.1.1.23). Genes: pyrF (BOW53_10485, A0A1T2L480)
  orotidine 5'-phosphate + H(+) = UMP + CO2 [RHEA:11596]

Not placed at a step:
Member. Genes: pyrD (BOW53_10755, A0A1T2L3V3)
  (S)-dihydroorotate + A = orotate + AH2 [RHEA:18073]
Other members. Genes: BOW53_08605 (A0A1T2L559)
